Organism: Mediterraneibacter faecis. Proteins placed by automatic annotation (unreviewed entries).

Sub-pathway: 4-methyl-5-(2-phosphoethyl)-thiazole from 5-(2-hydroxyethyl)-4-methylthiazole
Step 1 of 1: hydroxyethylthiazole kinase (EC 2.7.1.50). Genes: thiM (GMD21_02735, A0A844KC68)
  5-(2-hydroxyethyl)-4-methylthiazole + ATP = 4-methyl-5-(2-phosphooxyethyl)-thiazole + ADP + H(+) [RHEA:24212]

Sub-pathway: thiamine phosphate from 4-amino-2-methyl-5-diphosphomethylpyrimidine and 4-methyl-5-(2-phosphoethyl)-thiazole
Step 1 of 1: thiamine phosphate synthase (EC 2.5.1.3). Genes: thiE (GMD21_02730, A0A844KCS3)
  2-[(2R,5Z)-2-carboxy-4-methylthiazol-5(2H)-ylidene]ethyl phosphate + 4-amino-2-methyl-5-(diphosphooxymethyl)pyrimidine + 2 H(+) = thiamine phosphate + CO2 + diphosphate [RHEA:47844]
  2-(2-carboxy-4-methylthiazol-5-yl)ethyl phosphate + 4-amino-2-methyl-5-(diphosphooxymethyl)pyrimidine + 2 H(+) = thiamine phosphate + CO2 + diphosphate [RHEA:47848]
  4-methyl-5-(2-phosphooxyethyl)-thiazole + 4-amino-2-methyl-5-(diphosphooxymethyl)pyrimidine + H(+) = thiamine phosphate + diphosphate [RHEA:22328]

Not placed at a step:
Member: tRNA uracil 4-sulfurtransferase (EC 2.8.1.4). Genes: thiI (GMD21_12045, A0A844KHU1)
  [ThiI sulfur-carrier protein]-S-sulfanyl-L-cysteine + a uridine in tRNA + 2 reduced [2Fe-2S]-[ferredoxin] + ATP + H(+) = [ThiI sulfur-carrier protein]-L-cysteine + a 4-thiouridine in tRNA + 2 oxidized [2Fe-2S]-[ferredoxin] + AMP + diphosphate [RHEA:24176]
  [ThiS sulfur-carrier protein]-C-terminal Gly-Gly-AMP + S-sulfanyl-L-cysteinyl-[cysteine desulfurase] + AH2 = [ThiS sulfur-carrier protein]-C-terminal-Gly-aminoethanethioate + L-cysteinyl-[cysteine desulfurase] + A + AMP + 2 H(+) [RHEA:43340]
Member: phosphomethylpyrimidine synthase (EC 4.1.99.17). Genes: thiC (GMD21_10140, A0A844KF81)
  5-amino-1-(5-phospho-beta-D-ribosyl)imidazole + S-adenosyl-L-methionine = 4-amino-2-methyl-5-(phosphooxymethyl)pyrimidine + CO + 5'-deoxyadenosine + formate + L-methionine + 3 H(+) [RHEA:24840]
Member: thiazole synthase (EC 2.8.1.10). Genes: thiG (GMD21_10380, A0A844KG64)
  [ThiS sulfur-carrier protein]-C-terminal-Gly-aminoethanethioate + 2-iminoacetate + 1-deoxy-D-xylulose 5-phosphate = [ThiS sulfur-carrier protein]-C-terminal Gly-Gly + 2-[(2R,5Z)-2-carboxy-4-methylthiazol-5(2H)-ylidene]ethyl phosphate + 2 H2O + H(+) [RHEA:26297]

Pathway: thiamine diphosphate biosynthesis (cofactor biosynthesis) in Mediterraneibacter faecis.
